One subsystem of EMBL GEMs Pseudorhodobacter ferrugineus DSM 5888, a genome-scale metabolic model of Pseudorhodobacter ferrugineus DSM 5888: 3 reactions and 3 genes.
The model file names no subsystems; reactions are grouped by the subsystem or pathway that their identifiers have in BiGG, VMH, KEGG or MetaCyc, so a group may be only a fragment of its pathway.

reaction | equation | compartment | EC | gene rule | PMID
Acyl-CoA dehydrogenase (butanoyl-CoA) | Crotonoyl-CoA + H+ + NADH -> Butanoyl-CoA + NAD+ | cytosol | 1.3.99.2 | WP_022703490.1 | -
Acyl-CoA dehydrogenase (hexanoyl-CoA) | H+ + Trans-Hex-2-enoyl-CoA + NADH -> Hexanoyl-CoA (n-C6:0CoA) + NAD+ | cytosol | 1.3.1.44 | WP_022703490.1 | -
Fatty acid  CoA ligase  tetradecanoate | ATP + CoA + Tetradecanoate (n-C14:0) -> AMP + Diphosphate + Tetradecanoyl-CoA (n-C14:0CoA) | cytosol | - | WP_022704843.1 or WP_022705188.1 | -

Genes: WP_022703490.1, WP_022704843.1, WP_022705188.1

Subsystem: Fatty Acid Degradation